A KEGG organism pathway
Organism: Meriones unguiculatus (Mongolian gerbil) (Eukaryotes > Animals > Mammals > Rodents)
Projected from a reference pathway through KEGG orthologs, so not all of it need apply to this organism.

Genes
- 110539650: betaine--homocysteine S-methyltransferase 1 [K00544; EC 2.1.1.5]
- Abcg2 (110541699): broad substrate specificity ATP-binding cassette transporter ABCG2 [K05681]
- 110544670: folate receptor beta-like [K13649]
- Slc19a1 (110545091): reduced folate transporter [K14609]
- Slc22a6 (110545297): solute carrier family 22 member 6 [K08203]
- Slc22a8 (110545298): organic anion transporter 3 [K08205]
- Dhfr (110546896): dihydrofolate reductase isoform X1 [K00287; EC 1.5.1.3]
- Mthfd1 (110547762): C-1-tetrahydrofolate synthase, cytoplasmic [K00288; EC 1.5.1.5, 3.5.4.9, 6.3.4.3]
- Abcc4 (110548653): ATP-binding cassette sub-family C member 4 isoform X1 [K05673]
- Mthfs (110549490): 5-formyltetrahydrofolate cyclo-ligase isoform X1 [K01934; EC 6.3.3.2]
- Slc46a1 (110550158): proton-coupled folate transporter [K14613]
- Abcc3 (110552066): ATP-binding cassette sub-family C member 3 isoform X1 [K05667]
- Abcc2 (110552979): ATP-binding cassette sub-family C member 2 isoform X1 [K05666]
- Mthfr (110555748): methylenetetrahydrofolate reductase (NADPH) isoform X1 [K25004; EC 1.5.1.53]
- 110557555: folate receptor alpha isoform X2 [K13649]
- Mtr (110559977): methionine synthase isoform X1 [K00548; EC 2.1.1.13]
- Slco2b1 (110560405): solute carrier organic anion transporter family member 2B1 [K14352]
- Abcc1 (110561236): multidrug resistance-associated protein 1 isoform X3 [K05665; EC 7.6.2.3]
- Shmt2 (110561548): serine hydroxymethyltransferase, mitochondrial isoform X1 [K00600; EC 2.1.2.1]
- Shmt1 (110561680): serine hydroxymethyltransferase, cytosolic [K00600; EC 2.1.2.1]
- Folh1 (110562303): glutamate carboxypeptidase 2 [K14592; EC 3.4.17.21]
- Fpgs (110563468): folylpolyglutamate synthase, mitochondrial isoform X1 [K01930; EC 6.3.2.17]
- Slco1b3 (110564251): solute carrier organic anion transporter family member 1B3 isoform X1 [K05043]

Compounds on the reference map, across all species
S-Adenosyl-L-methionine; S-Adenosyl-L-homocysteine; L-Methionine; H+; Tetrahydrofolate; Choline; 5,10-Methylenetetrahydrofolate; L-Homocysteine; Phosphatidylcholine; dTMP; dUMP; Dihydrofolate; 5-Methyltetrahydrofolate; 5,10-Methenyltetrahydrofolate; Folate; Betaine; N,N-Dimethylglycine; Methotrexate; Acetylcholine; Folinic acid

Name of this pathway: Folate transport and metabolism - Meriones unguiculatus (Mongolian gerbil)
KEGG pathway mun04981
Class: Organismal Systems > Digestive system

Related pathways
- Pyrimidine metabolism; One carbon pool by folate; Antifolate resistance; Endocytosis; Cholinergic synapse
